One subsystem of Path2Models BMID000000141629, a genome-scale metabolic model of Ralstonia solanacearum PSI07: 3 reactions and 2 genes.
The model assigns no subsystems; reactions are grouped by the KEGG pathway of their KEGG reaction, so a group may be only a fragment of its pathway. Arrows are two-way because the pipeline did not curate directions.

1. R07385, EC 3.1.4.4
   H(+) + 1-(alk-1-enyl)-2-acyl-sn-glycero-3-phosphoethanolamine + H2O <=> ethanolamine + 2-Acyl-1-(1-alkenyl)-sn-glycero-3-phosphate  (intracellular)
   Genes: RPSI07_mp0694

2. Plasmenylethanolamine ethanolamine phosphohydrolase, EC 3.1.4.3
   H(+) + phosphoethanolamine + 1-O-(alk-1-enyl)-2-O-acylglycerol <=> 1-(alk-1-enyl)-2-acyl-sn-glycero-3-phosphoethanolamine + H2O  (intracellular)
   Genes: RPSI07_3091

3. R07384, EC 2.7.8.1
   H(+) + 1-(alk-1-enyl)-2-acyl-sn-glycero-3-phosphoethanolamine + CMP <=> 1-O-(alk-1-enyl)-2-O-acylglycerol + CDP-ethanolamine(1-)  (intracellular)
   Genes: RPSI07_3091

Subsystem: Ether lipid metabolism